AGORA2 Bifidobacterium dentium Bd1: Pentose phosphate pathway
Organism: Bifidobacterium dentium Bd1
22 reactions and 26 genes.

reaction | equation | compartment | EC | gene rule | PMID
DRBK: Deoxyribokinase | ATP + 2-deoxy-D-ribose -> 2-deoxy-D-ribose 5-phosphate(2-) + ADP + H+ | cytosol | 2.7.1.15 | WP_003838584.1 or BDP_RS09660 | -
DRPAr: 2-Deoxy-D-ribose-5-phosphate acetaldehyde-lyase | 2-deoxy-D-ribose 5-phosphate(2-) <-> Acetaldehyde + Glyceraldehyde 3-phosphate | cytosol | 4.1.2.4 | WP_003838096.1 | -
TALA: Transaldolase | Glyceraldehyde 3-phosphate + Sedoheptulose 7-phosphate <-> D-Erythrose 4-phosphate + D-Fructose 6-phosphate | cytosol | 2.2.1.2 | 401473.3.1088_41.peg | -
FBA3: Sedoheptulose 1,7-bisphosphate D-glyceraldehyde-3-phosphate-lyase | Sedoheptulose 1,7-bisphosphate <-> Dihydroxyacetone phosphate + D-Erythrose 4-phosphate | cytosol | 4.1.2.13 | BDP_RS00415 | -
TKT2: Transketolase | D-Erythrose 4-phosphate + D-xylulose 5-phosphate(2-) <-> D-Fructose 6-phosphate + Glyceraldehyde 3-phosphate | cytosol | 2.2.1.1 | 401473.3.1089_42.peg | -
TDPGAT: D-xylulose-5-phosphate:thiamin diphosphate glycolaldehydetransferase | H+ + Thiamine diphosphate + D-xylulose 5-phosphate(2-) <-> alpha,beta-Dihydroxyethyl-ThDP + Glyceraldehyde 3-phosphate | cytosol | - | WP_003836881.1 | -
TKT1: Transketolase | alpha-D-Ribose 5-phosphate + D-xylulose 5-phosphate(2-) <-> Glyceraldehyde 3-phosphate + Sedoheptulose 7-phosphate | cytosol | 2.2.1.1 | 401473.3.1089_42.peg | -
GLCDe: Glucose dehydrogenase (ubiquinone-8 as acceptor) | D-glucose [extracellular space] + H2O [extracellular space] + Ubiquinone-8 [cytosol] -> D-gluconate [extracellular space] + H+ [extracellular space] + Ubiquinol-8 [cytosol] | several | - | - | -
GNK: gluconokinase | ATP + D-gluconate -> 6-Phospho-D-gluconate + ADP + H+ | cytosol | 2.7.1.12 | BDP_RS01440 or BDP_RS01440 | -
EDD: 6-phosphogluconate dehydratase | 6-Phospho-D-gluconate -> 2-Dehydro-3-deoxy-D-gluconate 6-phosphate + H2O | cytosol | 4.2.1.12 | - | -
EDA: 2-dehydro-3-deoxy-phosphogluconate aldolase | 2-Dehydro-3-deoxy-D-gluconate 6-phosphate -> Glyceraldehyde 3-phosphate + Pyruvate | cytosol | 4.1.2.14 | - | -
GND: Phosphogluconate Dehydrogenase | 6-Phospho-D-gluconate + NADP+ -> CO2 + NADPH + D-ribulose 5-phosphate(2-) | cytosol | 1.1.1.351, 1.1.1.44 | 401473.3.284_18.peg or 401473.3.812_18.peg | -
RPE: Ribulose 5-Phosphate 3-Epimerase | D-ribulose 5-phosphate(2-) <-> D-xylulose 5-phosphate(2-) | cytosol | 5.1.3.1 | (BDP_RS05770 or WP_012902166.1 or WP_012902454.1 or BDP_RS08605) or BDP_RS08935 | -
XU5PG3PL | phosphate + D-xylulose 5-phosphate(2-) -> Acetyl phosphate + Glyceraldehyde 3-phosphate + H2O | cytosol | - | - | -
RPI: Ribose-5-Phosphate Isomerase | alpha-D-Ribose 5-phosphate <-> D-ribulose 5-phosphate(2-) | cytosol | 5.3.1.6 | - | -
PGL: 6-Phosphogluconolactonase | 6-phospho-D-glucono-1,5-lactone + H2O -> 6-Phospho-D-gluconate + H+ | cytosol | 3.1.1.31 | 401473.3.813_31.peg | -
PPM: Phosphopentomutase | alpha-D-Ribose 1-phosphate <-> alpha-D-Ribose 5-phosphate | cytosol | 5.4.2.-, 5.4.2.2, 5.4.2.7 | WP_003839913.1 | -
PRPPS: Phosphoribosylpyrophosphate Synthetase | ATP + alpha-D-Ribose 5-phosphate <-> AMP + H+ + 5-Phospho-alpha-D-ribose 1-diphosphate | cytosol | 2.7.6.1 | WP_003839946.1 or BDP_RS06120 or BDP_RS09655 or WP_012902190.1 or WP_003838586.1 | -
RBK: Ribokinase | ATP + D-ribose -> ADP + H+ + alpha-D-Ribose 5-phosphate | cytosol | 2.7.1.15 | WP_003838584.1 or BDP_RS09660 | -
RBK_D: D-Ribulokinase | ATP + D-ribulose -> ADP + H+ + D-ribulose 5-phosphate(2-) | cytosol | 2.7.1.47 | BDP_RS09200 or (WP_003839345.1 or BDP_RS07690) | -
RBK_L1: L-ribulokinase (L-ribulose) | ATP + L-Ribulose -> ADP + H+ + L-Ribulose 5-phosphate | cytosol | 2.7.1.16 | BDP_RS09200 | -
XYLK: Xylulokinase | ATP + D-xylulose -> ADP + H+ + D-xylulose 5-phosphate(2-) | cytosol | 2.7.1.17 | BDP_RS02805 | -

Genes: WP_003838584.1, BDP_RS09660, WP_003838096.1, BDP_RS00415, 401473.3.284_18.peg, 401473.3.812_18.peg, BDP_RS01440, 401473.3.813_31.peg, WP_003839913.1, WP_003839946.1, BDP_RS06120, BDP_RS09655, WP_012902190.1, WP_003838586.1, BDP_RS09200, WP_003839345.1, BDP_RS07690, BDP_RS05770, WP_012902166.1, WP_012902454.1, BDP_RS08605, BDP_RS08935, 401473.3.1088_41.peg, WP_003836881.1, 401473.3.1089_42.peg, BDP_RS02805